D-ribose degradation in Rhizobium sophorae

Class: Carbohydrate metabolism. Proteins placed by automatic annotation (unreviewed entries).

Sub-pathway: D-ribose 5-phosphate from beta-D-ribopyranose
Step 2 of 2: ribokinase (EC 2.7.1.15). Genes: rbsK (G9X64_08775, A0A7Y3S3V3), rbsK (G9X64_26830, A0A7Y3SAN5), rbsK (G9X64_17110, A0A7Y3WF18)
  D-ribose + ATP = D-ribose 5-phosphate + ADP + H(+) [RHEA:13697]
